A KEGG organism pathway
Organism: Polynucleobacter arcticus (Prokaryotes > Bacteria > Betaproteobacteria > Polynucleobacter)
Derived from the reference map by orthology, which does not show that the pathway is active here.

[Reaction sequence 1 (genes listed for only part of it)]
(1) Glycine => L-Serine. 5,10-Methylenetetrahydrofolate + Glycine + H2O <=> Tetrahydrofolate + L-Serine (R00945, EC 2.1.2.1). Catalysed by glycine hydroxymethyltransferase: glyA (DN92_01425).
(2) L-Serine => Hydroxypyruvate. L-Serine + Glyoxylate <=> Hydroxypyruvate + Glycine (R00588, EC 2.6.1.45). Catalysed by alanine-glyoxylate transaminase / serine-glyoxylate transaminase / serine-pyruvate transaminase: DN92_02775.
(3) Hydroxypyruvate => D-Glycerate. Reaction R01388. No gene is listed for this step.
(4) D-Glycerate => 2-Phospho-D-glycerate. D-Glycerate + ATP <=> 2-Phospho-D-glycerate + ADP (R08572, EC 2.7.1.165). Catalysed by glycerate 2-kinase: DN92_09630.
(5) 2-Phospho-D-glycerate <=> Phosphoenolpyruvate. 2-Phospho-D-glycerate <=> Phosphoenolpyruvate + H2O (R00658, EC 4.2.1.11). Catalysed by enolase 1/2/3: DN92_05570.
(6) Phosphoenolpyruvate => Oxaloacetate. Reaction R00345. No gene is listed for this step.
(7) Oxaloacetate => (S)-Malate. (S)-Malate + NAD+ <=> Oxaloacetate + NADH + H+ (R00342, EC 1.1.1.37). Catalysed by malate dehydrogenase: DN92_05240.
(8) (S)-Malate => L-Malyl-CoA. Reaction R01256. No gene is listed for this step.
(9) L-Malyl-CoA => Glyoxylate. Reaction R00473. No gene is listed for this step.
(10) Glyoxylate => Glycine. Reaction R00588 (DN92_02775), as in step 2 of reaction sequence 1.

[Reaction sequence 2 (genes listed for only part of it)]
(1) 3-Phospho-D-glycerate => 3-Phosphonooxypyruvate. Reaction R01513. No gene is listed for this step.
(2) 3-Phosphonooxypyruvate => O-Phospho-L-serine. O-Phospho-L-serine + 2-Oxoglutarate <=> 3-Phosphonooxypyruvate + L-Glutamate (R04173, EC 2.6.1.52). Catalysed by phosphoserine aminotransferase: DN92_08270.
(3) O-Phospho-L-serine => L-Serine. O-Phospho-L-serine + H2O <=> L-Serine + Orthophosphate (R00582, EC 3.1.3.3). Catalysed by phosphoserine phosphatase: serB (DN92_05660).

[Reaction sequence 3 (genes listed for only part of it)]
(1) Formaldehyde => Glycerone. Reaction R01440. No gene is listed for this step.
(2) Glycerone => Glycerone phosphate. Reaction R01011. No gene is listed for this step.
(3) Glycerone phosphate <=> D-Fructose 1,6-bisphosphate. D-Fructose 1,6-bisphosphate <=> Glycerone phosphate + D-Glyceraldehyde 3-phosphate (R01068, EC 4.1.2.13). Catalysed by fructose-bisphosphate aldolase, class II: DN92_09320.
(4) D-Fructose 1,6-bisphosphate => D-Fructose 6-phosphate. D-Fructose 1,6-bisphosphate + H2O <=> D-Fructose 6-phosphate + Orthophosphate (R00762, EC 3.1.3.11). Catalysed by fructose-1,6-bisphosphatase I: DN92_02440.

[Further reactions]
  Acetate <=> Acetyl-CoA. ATP + Acetate + CoA <=> AMP + Diphosphate + Acetyl-CoA (R00235, EC 6.2.1.1). Catalysed by acetyl-CoA synthetase: acs (DN92_04155).
  (2R)-3-Sulfolactate => 3-Sulfopyruvate. (2R)-3-Sulfolactate + NAD+ <=> 3-Sulfopyruvate + NADH + H+ (R07136, EC 1.1.1.337, 1.1.1.37). Catalysed by malate dehydrogenase: DN92_05240; L-2-hydroxycarboxylate dehydrogenase (NAD+): DN92_02155.
  L-Serine => 5,10-Methylenetetrahydromethanopterin. L-Serine + 5,6,7,8-Tetrahydromethanopterin <=> 5,10-Methylenetetrahydromethanopterin + Glycine + H2O (R09099, EC 2.1.2.1). Catalysed by glycine hydroxymethyltransferase: glyA.
  2-Phospho-D-glycerate <=> 3-Phospho-D-glycerate (R01518, EC 5.4.2.11). Catalysed by 2,3-bisphosphoglycerate-dependent phosphoglycerate mutase: DN92_09930; 2,3-bisphosphoglycerate-dependent phosphoglycerate mutase: DN92_10405.
  Formate => CO2. Formate + NAD+ <=> H+ + CO2 + NADH (R00519, EC 1.17.1.9). Catalysed by formate dehydrogenase major subunit: DN92_04200, DN92_07055; formate dehydrogenase iron-sulfur subunit: DN92_07050; formate dehydrogenase subunit gamma: DN92_07040; formate dehydrogenase beta subunit: DN92_04195.
  Pyruvate => Phosphoenolpyruvate. ATP + Pyruvate + H2O <=> AMP + Phosphoenolpyruvate + Orthophosphate (R00199, EC 2.7.9.2). Catalysed by pyruvate, water dikinase: DN92_07230.

This pathway is Methane metabolism - Polynucleobacter arcticus.
KEGG pathway pard00680
Class: Metabolism > Energy metabolism
